Carbohydrate-active enzymes of one genome, by CAZy family (locus or protein name [GenBank protein]).
Glycoside Hydrolases (GH) in 34 proteins; GlycosylTransferases (GT) in 45 proteins; Polysaccharide Lyases (PL) in 2 proteins; Carbohydrate Esterases (CE) in 3 proteins; Carbohydrate-Binding Modules (CBM) in 7 proteins

GH1
  PWJ79_08380 (AscB) [WDU92719.1]
  PWJ79_14280 [WDU90570.1]
GH2
  PWJ79_09320 [WDU89661.1]
  PWJ79_14515 (UidA) [WDU90614.1]
GH3
  PWJ79_11315 (BglX) [WDU90043.1]
  PWJ79_13775 [WDU90478.1]
  PWJ79_09085 (NagZ) [WDU89616.1]
  PWJ79_00100 [WDU91115.1]
GH4
  PWJ79_14465 [WDU90605.1]
  PWJ79_09215 [WDU89640.1]
GH8
  PWJ79_16255 (BcsZ) [WDU90937.1]
GH13
  PWJ79_08100 [WDU92561.1]
GH20
  PWJ79_12510 [WDU92750.1]
GH23
  PWJ79_02695 (SltY) [WDU92671.1]
  PWJ79_07715 [WDU92489.1]
  PWJ79_12750 [WDU90300.1]
  PWJ79_03825 (MltF) [WDU91788.1]
  PWJ79_04380 [WDU91884.1]
  PWJ79_01315 (MltC) [WDU91327.1]
GH23+CBM50+CBM50
  PWJ79_13560 (MltD) [WDU90448.1]
GH33
  PWJ79_06110 [WDU92198.1]
GH73
  PWJ79_06055 (FlgJ) [WDU92187.1]
GH77
  PWJ79_15895 (MalQ) [WDU90868.1]
GH102
  PWJ79_03545 (MltA) [WDU91734.1]
GH103
  PWJ79_11985 (MltB) [WDU90170.1]
GH105
  PWJ79_12090 [WDU90191.1]
GH108
  PWJ79_07975 [WDU92539.1]
GH154
  PWJ79_12075 [WDU90188.1]
GH186
  PWJ79_05645 [WDU92116.1]
GHnc
  PWJ79_17255 [WDU92823.1]
  PWJ79_10050 (MltG) [WDU89799.1]
GT2
  PWJ79_05650 (MdoH) [WDU92117.1]
  PWJ79_16265 (BcsA) [WDU90939.1]
  PWJ79_05840 [WDU92152.1]
  PWJ79_09335 [WDU89664.1]
  PWJ79_06340 (ArnC) [WDU92238.1]
  PWJ79_09300 [WDU89657.1]
  PWJ79_00335 [WDU91158.1]
  PWJ79_05830 [WDU92150.1]
  PWJ79_09385 [WDU89673.1]
  PWJ79_04130 [WDU91836.1]
GT4
  PWJ79_05845 [WDU92153.1]
  PWJ79_00375 [WDU91166.1]
  PWJ79_00365 [WDU91164.1]
  PWJ79_09395 [WDU89675.1]
  PWJ79_00350 [WDU91161.1]
  PWJ79_05850 [WDU92154.1]
  PWJ79_00370 [WDU91165.1]
  PWJ79_05855 [WDU92155.1]
  PWJ79_00345 [WDU91160.1]
  PWJ79_09390 [WDU89674.1]
GT5
  PWJ79_15920 (GlgA) [WDU90873.1]
GT9
  PWJ79_00390 (RfaF) [WDU91169.1]
  PWJ79_00355 (RfaQ) [WDU91162.1]
  PWJ79_00385 (RfaC) [WDU91168.1]
GT19
  PWJ79_03715 (LpxB) [WDU91767.1]
GT25
  PWJ79_10840 [WDU89954.1]
GT26
  PWJ79_00545 (WecG) [WDU91198.1]
GT28
  PWJ79_03170 (MurG) [WDU91666.1]
GT30
  PWJ79_00340 (WaaA) [WDU91159.1]
GT35
  PWJ79_15925 (GlgP) [WDU92775.1]
  PWJ79_12860 [WDU90322.1]
  PWJ79_15890 (MalP) [WDU90867.1]
GT51
  PWJ79_15715 (MrcA) [WDU90834.1]
  PWJ79_02640 (MtgA) [WDU91571.1]
  PWJ79_03440 (MrcB) [WDU91717.1]
GT52
  PWJ79_05880 [WDU92160.1]
GT56
  PWJ79_00535 [WDU91196.1]
GT73
  PWJ79_11305 [WDU90041.1]
GT83
  PWJ79_06355 (ArnT) [WDU92241.1]
GT119
  PWJ79_03165 (FtsW) [WDU92675.1]
  PWJ79_12700 (MrdB) [WDU90290.1]
GT120
  PWJ79_00540 (WzyE) [WDU91197.1]
GT121
  PWJ79_00380 [WDU91167.1]
GT134
  PWJ79_05835 (WzY) [WDU92151.1]
GTnc
  PWJ79_05755 [WDU92135.1]
PL8
  PWJ79_14030 [WDU90525.1]
  PWJ79_14035 [WDU90526.1]
CE9
  PWJ79_12095 (NagA) [WDU90192.1]
  PWJ79_12540 (NagA) [WDU90265.1]
CE11
  PWJ79_03200 (LpxC) [WDU91672.1]
CBM34+GH13
  PWJ79_04680 (MalZ) [WDU91941.1]
CBM48+GH13
  PWJ79_15905 (GlgB) [WDU90870.1]
  PWJ79_15910 (GlgX) [WDU90871.1]
CBM50
  PWJ79_13830 (NlpD) [WDU92761.1]
  PWJ79_07070 (MepM) [WDU92372.1]
CBM50+CBM50
  PWJ79_01730 (AmiB) [WDU92664.1]

Together, these records describe Edwardsiella piscicida Ep21-8.